Myo-inositol biosynthesis in Rhodotorula diobovata

Class: Polyol metabolism. Proteins placed by automatic annotation (unreviewed entries).

Sub-pathway: myo-inositol from D-glucose 6-phosphate
Step 1 of 2: inositol-3-phosphate synthase (EC 5.5.1.4). Genes: DMC30DRAFT_438858 (A0A5C5FUM1)
  D-glucose 6-phosphate = 1D-myo-inositol 3-phosphate [RHEA:10716]
Step 2 of 2: inositol-phosphate phosphatase (EC 3.1.3.25). Genes: DMC30DRAFT_298516 (A0A5C5FSK2), DMC30DRAFT_392721 (A0A5C5G1J7)
  a myo-inositol phosphate + H2O = myo-inositol + phosphate [RHEA:24056]
